Starch and sucrose metabolism - Pseudoduganella plicata
KEGG pathway mpli00500
Organism: Pseudoduganella plicata (Prokaryotes > Bacteria > Betaproteobacteria > Pseudoduganella)
Genes are placed on KEGG's reference pathway by orthology. The organism may not use every step.
Class: Metabolism > Carbohydrate metabolism

[Reactions]
D-Glucose 1-phosphate => UDP-glucose. UTP + D-Glucose 1-phosphate <=> Diphosphate + UDP-glucose (R00289, EC 2.7.7.9). Catalysed by UTP--glucose-1-phosphate uridylyltransferase: galU (E1742_04955).
Starch => D-Glucose 1-phosphate. Starch + Orthophosphate <=> Amylose + D-Glucose 1-phosphate (R02111, EC 2.4.1.1). Catalysed by pullulanase: E1742_04350, pulA (E1742_10775).
D-Glucose 1-phosphate <=> D-Glucose 6-phosphate (R08639, EC 5.4.2.2). Catalysed by phosphoglucomutase: E1742_10785; phosphomannomutase / phosphoglucomutase: E1742_12050.
D-Glucose => D-Glucose 6-phosphate. ATP + D-Glucose <=> ADP + D-Glucose 6-phosphate (R00299, EC 2.7.1.2). Catalysed by glucokinase: E1742_10755, E1742_22000.
alpha,alpha-Trehalose => D-Glucose + beta-D-Glucose 1-phosphate. alpha,alpha-Trehalose + Orthophosphate <=> D-Glucose + beta-D-Glucose 1-phosphate (R02727, EC 2.4.1.64). Catalysed by alpha,alpha-trehalose phosphorylase: E1742_17600.
beta-D-Glucose 1-phosphate <=> D-Glucose 6-phosphate (R11310, EC 5.4.2.6). Catalysed by beta-phosphoglucomutase: pgmB (E1742_17605).
D-Glucose 6-phosphate <=> D-Fructose 6-phosphate (R00771, EC 5.3.1.9). Catalysed by glucose-6-phosphate isomerase: E1742_09530.
Cellobiose => D-Glucose. Cellobiose + H2O <=> 2 D-Glucose (R00306, EC 3.2.1.21). Catalysed by beta-glucosidase: E1742_05830, E1742_06415, E1742_13880, E1742_14245; beta-glucosidase: E1742_01655, E1742_10550, E1742_14250.
Cellulose => Cellodextrin. Cellulose + H2O <=> Cellulose + Cellodextrin (R11307, EC 3.2.1.4). Catalysed by endoglucanase: E1742_09415.
Cellodextrin => Cellobiose + D-Glucose. Cellodextrin + (n-2) H2O <=> (n-2) D-Glucose + Cellobiose (R02887, EC 3.2.1.21). Catalysed by beta-glucosidase: E1742_05830, E1742_06415, E1742_13880, E1742_14245; beta-glucosidase: E1742_01655, E1742_10550, E1742_14250.
Cellodextrin <=> Cellobiose (R11308, EC 3.2.1.4). Catalysed by endoglucanase: E1742_09415.
Starch <=> Dextrin + Maltose (R02112, EC 3.2.1.1). Catalysed by alpha-amylase: E1742_04340, E1742_10780.
Maltose => D-Glucose. Maltose + H2O <=> 2 D-Glucose (R00028, EC 3.2.1.20). Catalysed by alpha-glucosidase: E1742_06255, E1742_10760.
Maltodextrin => Maltose. Maltodextrin + H2O <=> Maltose (R11262, EC 3.2.1.1). Catalysed by alpha-amylase: E1742_04340, E1742_10780.
Sucrose => D-Glucose + D-Fructose. Sucrose + H2O <=> D-Fructose + D-Glucose (R00801, EC 3.2.1.20). Catalysed by alpha-glucosidase: E1742_06255, E1742_10760.
D-Fructose => D-Fructose 6-phosphate. ATP + D-Fructose <=> ADP + D-Fructose 6-phosphate (R00760, EC 2.7.1.4). Catalysed by fructokinase: E1742_07745, E1742_14355.
beta-D-Glucoside => D-Glucose. beta-D-Glucoside + H2O <=> D-Glucose + ROH (R03527, EC 3.2.1.21). Catalysed by beta-glucosidase: E1742_05830, E1742_06415, E1742_13880, E1742_14245; beta-glucosidase: E1742_01655, E1742_10550, E1742_14250.
